Glycolysis/gluconeogenesis in Veillonella ratti ACS 216 V Col6b
Subsystem of AGORA2 Veillonella ratti ACS 216 V Col6b, a genome-scale metabolic model of Veillonella ratti ACS 216 V Col6b, version 2.01. It holds 18 reactions and 18 genes.

1. alcohol dehydrogenase (ethanol), EC 1.1.1.1, 1.1.1.71
   Ethanol + NAD+ <=> Acetaldehyde + H+ + NADH  (cytosol)
   Genes: g.28045.CDS.672 or g.28045.CDS.672

2. Enolase, EC 4.2.1.11
   D-Glycerate 2-phosphate <=> H2O + Phosphoenolpyruvate  (cytosol)
   Genes: 883156.3.13_3.peg

3. Pyruvate Kinase, EC 2.7.1.40
   ADP + H+ + Phosphoenolpyruvate => ATP + Pyruvate  (cytosol)
   Genes: 883156.3.891_36.peg

4. L-Lactate Dehydrogenase, EC 1.1.1.27
   L-lactate + NAD+ <=> H+ + NADH + Pyruvate  (cytosol)

5. phosphoenolpyruvate synthase, EC 2.7.9.2
   ATP + H2O + Pyruvate => AMP + 2 H+ + Phosphoenolpyruvate + phosphate  (cytosol)
   Genes: g.28045.CDS.1030

6. fructose-1-phosphate kinase, EC 2.7.1.56
   ATP + D-Fructose 1-phosphate => ADP + D-Fructose 1,6-bisphosphate + H+  (cytosol)
   Genes: 883156.3.peg.576

7. Fructose-Bisphosphate Aldolase, EC 4.1.2.13
   D-Fructose 1,6-bisphosphate <=> Dihydroxyacetone phosphate + Glyceraldehyde 3-phosphate  (cytosol)
   Genes: 883156.3.130_5.peg

8. Triose-Phosphate Isomerase, EC 5.3.1.1
   Dihydroxyacetone phosphate <=> Glyceraldehyde 3-phosphate  (cytosol)
   Genes: 883156.3.15_45.peg

9. Glyceraldehyde-3-Phosphate Dehydrogenase, EC 1.2.1.12, 1.2.1.59
   Glyceraldehyde 3-phosphate + NAD+ + phosphate <=> 3-Phospho-D-glyceroyl phosphate + H+ + NADH  (cytosol)
   Genes: 883156.3.17_11.peg

10. Phosphoglycerate Kinase, EC 2.7.2.3
   3-Phospho-D-glycerate + ATP <=> 3-Phospho-D-glyceroyl phosphate + ADP  (cytosol)
   Genes: 883156.3.16_30.peg

11. Fructose-Bisphosphatase, EC 3.1.3.11
   D-Fructose 1,6-bisphosphate + H2O => D-Fructose 6-phosphate + phosphate  (cytosol)
   Genes: 883156.3.1463_10.peg

12. beta-D-Glucose 6-phosphate ketol-isomerase, EC 5.3.1.9
   beta-D-glucose 6-phosphate <=> D-Fructose 6-phosphate  (cytosol)
   Genes: g.28045.CDS.865

13. Phosphofructokinase, EC 2.7.1.11
   ATP + D-Fructose 6-phosphate => ADP + D-Fructose 1,6-bisphosphate + H+  (cytosol)
   Genes: 883156.3.1600_22.peg

14. Glucose-6-Phosphate Isomerase, EC 5.3.1.9
   D-Glucose 6-phosphate <=> D-Fructose 6-phosphate  (cytosol)
   Genes: 883156.3.58_27.peg

15. pyruvate dehydrogenase (dihydrolipoamide dehydrogenase), EC 1.8.1.4
   dihydrolipoamide + NAD+ => H+ + lipoamide + NADH  (cytosol)
   Genes: g.28045.CDS.354

16. Phosphofructokinase, EC 2.7.1.11
   ATP + D-Tagatose 6-phosphate => ADP + H+ + D-Tagatose 1,6-biphosphate  (cytosol)
   Genes: (unknown gene and g.28045.CDS.892) or g.28045.CDS.1768 or g.28045.CDS.1021

17. Phosphoglucomutase, EC 5.4.2.2, 5.4.2.5, 5.4.2.8
   D-Glucose 1-phosphate <=> D-Glucose 6-phosphate  (cytosol)
   Genes: g.28045.CDS.1703

18. alpha-D-Glucose 6-phosphate ketol-isomerase, EC 5.3.1.9
   D-Glucose 6-phosphate <=> beta-D-glucose 6-phosphate  (cytosol)
   Genes: g.28045.CDS.865